Reactions with no subsystem in Cellulophaga algicola DSM 14237
Subsystem of EMBL GEMs Cellulophaga algicola DSM 14237, a genome-scale metabolic model of Cellulophaga algicola DSM 14237. It holds 23 reactions and 17 genes.

reaction | equation | compartment | EC | gene rule | PMID
Alcohol dehydrogenase (propanol) | NAD+ + 1-Propanol <-> H+ + NADH + Propanal | cytosol | 1.1.1.202 | WP_013551651.1 | -
Arsenate reductase (thioredoxin) | Arsenate + Reduced thioredoxin -> Arsenite + H2O + Oxidized thioredoxin | cytosol | 1.20.4.4 | WP_013550206.1 | -
CYSS2 | O-Acetyl-L-serine + Thiosulfate -> Acetate + S-Sulfo-L-cysteine | cytosol | 2.5.1.47 | WP_013552825.1 | -
Cysteine transaminase irreversible | L-Glutamate + Mercaptopyruvate -> 2-Oxoglutarate + L-Cysteine | cytosol | 2.6.1.3 | WP_013551077.1 | -
Biomass reaction | 0.000215957 10-Formyltetrahydrofolate + 0.497466 L-Alanine + 0.000215957 S-Adenosyl-L-methionine + 0.286451 L-Arginine + 0.233442 L-Asparagine + 0.233442 L-Aspartate + 52.4155 ATP + 0.00504062 Calcium + 0.00504062 Chloride + 0.000557809 CoA + 9.68419e-05 Co2+ + 0.129292 CTP + 0.000686609 Cu2+ + 0.0886878 L-Cysteine + 0.0253397 DATP + 0.0261638 DCTP + 0.0261638 DGTP + 0.0253397 DTTP + 0.000215957 FAD + 0.00650293 Fe2+ + 0.00756142 Fe3+ + 0.254849 L-Glutamine + 0.254849 L-Glutamate + 0.59329 Glycine + 0.208303 GTP + 47.0666 H2O + 0.0917461 L-Histidine + 0.281354 L-Isoleucine + 0.189029 Potassium + 0.436303 L-Leucine + 0.332324 L-Lysine + 0.148832 L-Methionine + 0.00840103 Magnesium + 0.000215957 5,10-Methylenetetrahydrofolate + 0.000669178 Mn2+ + 9.68419e-05 Menaquinol 8 + 0.00177318 NAD+ + 0.000432883 NADP+ + 0.179414 L-Phenylalanine + 0.214074 L-Proline + 0.000215957 Pyridoxal 5'-phosphate + 0.000215957 Riboflavin + 0.208977 L-Serine + 0.004201 Sulfate + 0.000215957 5,6,7,8-Tetrahydrofolate + 0.000215957 Thiamine diphosphate + 0.245675 L-Threonine + 0.0550478 L-Tryptophan + 0.133541 L-Tyrosine + 0.0968419 Undecaprenyl-diphospho-N-acetylmuramoyl-(N-acetylglucosamine)-L-ala-D-glu-meso-2,6-diaminopimeloyl-D-ala-D-ala + 0.139553 UTP + 0.409798 L-Valine + 0.000330231 Zinc -> 52.2462 ADP + 52.2462 H+ + 52.242 Phosphate + 0.749462 Diphosphate | cytosol | - | - | -
3 hydroxyacyl CoA dehydratase  3 hydroxydodecanoyl CoA | (S)-3-Hydroxydodecanoyl-CoA <-> H2O + Trans Dodec 2 enoyl CoA | cytosol | - | - | -
Glutathione peroxidase | Oxidized glutathione + 2 H2O <-> 2 Reduced glutathione + Hydrogen peroxide | extracellular space | - | WP_013552251.1 | -
3 hydroxyacyl CoA dehydrogenase  acetoacetyl CoA | Acetoacetyl-CoA + H+ + NADH <-> NAD+ + S 3 Hydroxybutyryl CoA | cytosol | - | WP_013552937.1 or WP_041557352.1 | -
3 hydroxyacyl CoA dehydratase  3 hydroxybutanoyl CoA | S 3 Hydroxybutyryl CoA <-> Crotonoyl-CoA + H2O | cytosol | - | - | -
IMP cyclohydrolase | 5-Formamido-1-(5-phospho-D-ribosyl)imidazole-4-carboxamide -> H2O + IMP | cytosol | 3.5.4.10 | WP_013549718.1 | -
Acetohydroxy acid isomeroreductase | (S)-2-Acetolactate + H+ + NADPH -> (R)-2,3-Dihydroxy-3-methylbutanoate + NADP+ | cytosol | 1.1.1.86 | WP_013552370.1 | -
Nicotinate phosphoribosyltransferase | Nicotinate D-ribonucleotide + Diphosphate <-> H+ + Nicotinate + 5-Phospho-alpha-D-ribose 1-diphosphate | cytosol | - | - | -
Phosphoglycerate kinase | 3-Phospho-D-glyceroyl phosphate + ADP <-> 3-Phospho-D-glycerate + ATP | cytosol | - | WP_013550298.1 | -
Phosphoglycerate mutase | 3-Phospho-D-glycerate <-> D-Glycerate 2-phosphate | cytosol | 5.4.2.12 | WP_013551037.1 | -
PPGKr | D-Glucose 6-phosphate + H2O -> D-Glucose + Phosphate | cytosol | 3.1.3.9 | WP_013549364.1 | -
Xylose isomerase | D-Fructose -> D-Glucose | cytosol | 5.3.1.5 | WP_013551212.1 | -
L-alanine dehydrogenase | H+ + NADH + Ammonium + Pyruvate -> L-Alanine + H2O + NAD+ | cytosol | 1.4.1.1 | WP_013549846.1 | -
Cystathionine g lyase | H2O + L Cystathionine -> 2-Oxobutanoate + L-Cysteine + Ammonium | cytosol | - | WP_013550007.1 | -
Cystathionine b lyase | H2O + L Cystathionine -> L-Homocysteine + Ammonium + Pyruvate | cytosol | - | WP_013552090.1 | -
Cystathionine b synthase | L-Homocysteine + L-Serine -> H2O + L Cystathionine | cytosol | - | - | -
Pyruvate synthase | CoA + Pyruvate + Ferredoxin (oxidized form 4:2) <-> Acetyl-CoA + CO2 + H+ + Ferredoxin (reduced form 4:2) | cytosol | - | - | -
Hydroxymethylglutaryl CoA synthase (ir) | Acetoacetyl-CoA + Acetyl-CoA + H2O -> CoA + H+ + Hydroxymethylglutaryl CoA | cytosol | 2.3.3.10 | - | -
Hydroxymethylglutaryl CoA reductase (ir) | 2 H+ + 2 NADPH + Hydroxymethylglutaryl CoA -> CoA + 2 NADP+ + R Mevalonate | cytosol | 1.1.1.34 | WP_041557521.1 | -